Folate Metabolism in Microbacterium hydrocarbonoxydans SA35
Subsystem of EMBL GEMs Microbacterium hydrocarbonoxydans SA35, a genome-scale metabolic model of Microbacterium hydrocarbonoxydans SA35. It holds 13 reactions and 10 genes.
The model file names no subsystems; reactions are grouped by the subsystem or pathway that their identifiers have in BiGG, VMH, KEGG or MetaCyc, so a group may be only a fragment of its pathway.

1. Folate reductase (FOLR2), EC 1.5.1.3
   NADPH + Folate -> 7,8-Dihydrofolate + NADP+  (cytosol)
   Genes: WP_045258795.1

2. Glycolaldehyde dehydrogenase (GCALDD), EC 1.2.1.21
   Glycolaldehyde + H2O + NAD+ -> Glycolate + 2 H+ + NADH  (cytosol)
   Genes: WP_045258028.1

3. 2-amino-4-hydroxy-6-hydroxymethyldihydropteridine diphosphokinase (HPPK)
   ATP + 2 Amino 4 hydroxy 6 hydroxymethyl 7 8 dihydropteridine -> AMP + H+ + 2 Amino 4 hydroxy 6 hydroxymethyl 7 8 dihydropteridine diphosphate  (cytosol)
   Genes: WP_045257591.1

4. Dihydropteroate synthase (FOLD3), EC 2.5.1.15
   4-Aminobenzoate + 2 Amino 4 hydroxy 6 hydroxymethyl 7 8 dihydropteridine diphosphate -> Dihydropteroate + Diphosphate  (cytosol)
   Genes: WP_045257589.1 or WP_045257591.1

5. Aminomethyltransferase (FOMETRi), EC 2.1.2.10
   5-Formyltetrahydrofolate + H+ -> H2O + 5,10-Methenyltetrahydrofolate  (cytosol)
   Genes: WP_045259041.1

6. Methenyltetrahydrofolate cyclohydrolase (MTHFC), EC 3.5.4.9
   H2O + 5,10-Methenyltetrahydrofolate <-> 10-Formyltetrahydrofolate + H+  (cytosol)
   Genes: WP_045258163.1

7. Formyltetrahydrofolate deformylase (FTHFD), EC 3.5.1.10
   10-Formyltetrahydrofolate + H2O -> Formate + H+ + 5,6,7,8-Tetrahydrofolate  (cytosol)
   Genes: WP_045256311.1

8. Glycine Cleavage System (GLYCL), EC 2.1.2.10
   Glycine + NAD+ + 5,6,7,8-Tetrahydrofolate -> CO2 + 5,10-Methylenetetrahydrofolate + NADH + Ammonium  (cytosol)
   Genes: WP_045259040.1

9. Methylenetetrahydrofolate dehydrogenase (NADP) (MTHFD), EC 1.5.1.5
   5,10-Methylenetetrahydrofolate + NADP+ <-> 5,10-Methenyltetrahydrofolate + NADPH  (cytosol)
   Genes: WP_045258163.1

10. Tetrahydrofolate aminomethyltransferase (THFAT), EC 2.1.2.10
   H2O + 5,10-Methenyltetrahydrofolate -> 5-Formyltetrahydrofolate + H+  (cytosol)

11. 5 formethyltetrahydrofolate cyclo ligase (FTHFCL), EC 6.3.3.2
   5-Formyltetrahydrofolate + ATP -> ADP + 5,10-Methenyltetrahydrofolate + Phosphate  (cytosol)
   Genes: WP_045255884.1

12. Methylenetetrahydrofolate dehydrogenase  NAD (MTHFD2i), EC 1.5.1.15
   5,10-Methylenetetrahydrofolate + NAD+ -> 5,10-Methenyltetrahydrofolate + NADH  (cytosol)
   Genes: WP_045258163.1

13. 5 10 methylenetetrahydrofolatereductase  NADPH (MTHFR3), EC 1.5.1.20
   2 H+ + 5,10-Methylenetetrahydrofolate + NADPH -> 5-Methyltetrahydrofolate + NADP+  (cytosol)
   Genes: WP_045256083.1